FAD biosynthesis in Paraglaciecola hydrolytica

Class: Cofactor biosynthesis. Proteins placed by automatic annotation (unreviewed entries).

Sub-pathway: FAD from FMN
Step 1 of 1: FAD synthase (EC 2.7.7.2); riboflavin kinase (EC 2.7.1.26). Genes: AX660_17535 (A0A135ZYX4)
  FMN + ATP + H(+) = FAD + diphosphate [RHEA:17237]
  riboflavin + ATP = FMN + ADP + H(+) [RHEA:14357]
